Organism: Asparagus officinalis
Source: MapMan bin assignment (PLAZA 5.0)

Genes assigned to this bin (3):
- evm.TU.AsparagusV1_Unassigned.323.V1.1
- evm.TU.AsparagusV1_Unassigned.45.V1.1
- evm.TU.AsparagusV1_Unassigned.552.V1.1

MapMan bin: Protein modification > phosphorylation > TKL protein kinase superfamily > LRR-VIII protein kinase families > protein kinase (LRR-VIII-2)
Identifier: 18.4.1.8.2
Parent bin: Protein modification > phosphorylation > TKL protein kinase superfamily > LRR-VIII protein kinase families
